Tryptophan metabolism in Propionibacterium jensenii DSM 20535
Subsystem of AGORA2 Propionibacterium jensenii DSM 20535, a genome-scale metabolic model of Propionibacterium jensenii DSM 20535, version 2.01. It holds 9 reactions and 8 genes.
Reactions are grouped by the subsystem they have in other AGORA2 strains.

1. Acetyl Coenzyme A C-Acetyltransferase, EC 2.3.1.9
   2 Acetyl-CoA <-> Acetoacetyl-CoA + Coenzyme A  (cytoplasm)
   Genes: g.207245.CDS.2112 or g.207245.CDS.2112

2. anthranilate synthase, EC 4.1.3.27
   chorismate + L-glutamine -> anthranilate + L-glutamate + proton + Pyruvate  (cytoplasm)
   Genes: g.207245.CDS.1065 and g.207245.CDS.2644

3. anthranilate phosphoribosyltransferase, EC 2.4.2.18
   anthranilate + 5-Phospho-alpha-D-ribose 1-diphosphate -> Diphosphate + N-(5-Phospho-D-ribosyl)anthranilate  (cytoplasm)
   Genes: g.207245.CDS.1270

4. phosphoribosylanthranilate isomerase, EC 5.3.1.24
   N-(5-Phospho-D-ribosyl)anthranilate <-> 1-(2-Carboxyphenylamino)-1-deoxy-D-ribulose 5-phosphate  (cytoplasm)

5. indole-3-glycerol-phosphate synthase, EC 4.1.1.48
   1-(2-Carboxyphenylamino)-1-deoxy-D-ribulose 5-phosphate + proton -> C-(3-Indolyl)-glycerol 3-phosphate + Carbon dioxide + Water  (cytoplasm)
   Genes: g.207245.CDS.1067

6. tryptophan synthase (indoleglycerol phosphate), EC 4.2.1.20
   C-(3-Indolyl)-glycerol 3-phosphate + L-serine -> Glyceraldehyde 3-phosphate + Water + L-tryptophan  (cytoplasm)
   Genes: (g.207245.CDS.1289 and g.207245.CDS.1863) or g.207245.CDS.43

7. tryptophan synthase (indoleglycerol phosphate), EC 4.1.2.8, 4.2.1.20
   C-(3-Indolyl)-glycerol 3-phosphate -> Glyceraldehyde 3-phosphate + Indole  (cytoplasm)
   Genes: (g.207245.CDS.1863 and g.207245.CDS.1289) or g.207245.CDS.43

8. tryptophan synthase (indole), EC 4.2.1.122, 4.2.1.20
   Indole + L-serine -> Water + L-tryptophan  (cytoplasm)
   Genes: (g.207245.CDS.1289 and g.207245.CDS.1863) or g.207245.CDS.43

9. anthranilate synthase 2, EC 4.1.3.27
   chorismate + Ammonium -> anthranilate + Water + proton + Pyruvate  (cytoplasm)
   Genes: g.207245.CDS.2644 and g.207245.CDS.1065

Genes: g.207245.CDS.2112, g.207245.CDS.1270, g.207245.CDS.1065, g.207245.CDS.2644, g.207245.CDS.1067, g.207245.CDS.1289, g.207245.CDS.1863, g.207245.CDS.43